A KEGG organism pathway
Organism: Aethina tumida (small hive beetle) (Eukaryotes > Animals > Insects > Coleoptera)
Projected from a reference pathway through KEGG orthologs, so not all of it need apply to this organism.

## Reaction sequence 1 (genes listed for only part of it)
1. D-Glucose 1-phosphate => UDP-glucose. UTP + D-Glucose 1-phosphate <=> Diphosphate + UDP-glucose (R00289, EC 2.7.7.9). Catalysed by UTP--glucose-1-phosphate uridylyltransferase: 109609191, 109609238.
2. UDP-glucose => UDP-glucuronate. UDP-glucose + H2O + 2 NAD+ <=> UDP-glucuronate + 2 NADH + 2 H+ (R00286, EC 1.1.1.22). Catalysed by UDPglucose 6-dehydrogenase: sgl (109606335).
3. UDP-glucuronate <=> beta-D-Glucuronoside. UDP-glucuronate + ROH <=> UDP + beta-D-Glucuronoside (R01383, EC 2.4.1.17). Catalysed by glucuronosyltransferase: 109594572, 109595333, 109596234, 109596967, 109597519, 109598595, 109599252, 109599562, 109600650, 109600651, 109600667, 109600668, 109600670, 109601617, 109601627, 109602694, 109602697, 109602699, 109602704, 109603107, 109603108, 109603112, 109604769, 109606060, 126264466, 126264670.
4. beta-D-Glucuronoside => D-Glucuronate. H2O + beta-D-Glucuronoside <=> D-Glucuronate + Alcohol (R01478, EC 3.2.1.31). Catalysed by beta-glucuronidase: 109600292, 109608817.
5. D-Glucuronate <=> L-Gulonate. L-Gulonate + NADP+ <=> D-Glucuronate + NADPH + H+ (R01481, EC 1.1.1.2). Catalysed by alcohol dehydrogenase (NADP+): 109597370, 109609318, 109609326, 109609343, 109609344, 109609345.
6. L-Gulonate <=> L-Gulono-1,4-lactone. L-Gulono-1,4-lactone + H2O <=> L-Gulonate (R02933, EC 3.1.1.17). Catalysed by gluconolactonase: 109597224, 109599234, 109599235.
7. L-Gulono-1,4-lactone => Ascorbate. Reaction R03184 then R00647 or R10053. No gene is listed for this step.

## Further reactions
myo-Inositol => D-Glucuronate. myo-Inositol + Oxygen <=> D-Glucuronate + H2O (R01184, EC 1.13.99.1). Catalysed by inositol oxygenase: 109604078.
UDP-glucuronate => D-Glucuronate. UDP-glucuronate + H2O <=> UDP + D-Glucuronate (R08615, EC 2.4.1.17). Catalysed by glucuronosyltransferase: 109594572, 109595333, 109596234, 109596967, 109597519, 109598595, 109599252, 109599562, 109600650, 109600651, 109600667, 109600668, 109600670, 109601617, 109601627, 109602694, 109602697, 109602699, 109602704, 109603107, 109603108, 109603112, 109604769, 109606060, 126264466, 126264670.
D-Glucuronolactone <=> D-Glucarate. D-Glucuronolactone + NAD+ + 2 H2O <=> D-Glucarate + NADH + H+ (R02957, EC 1.2.1.3). Catalysed by aldehyde dehydrogenase (NAD+): 109597003, 109599305, 109599311, 109605970, 109608700; aldehyde dehydrogenase family 7 member A1: Aldh7A1 (109609044).
2,5-Dioxopentanoate <=> 2-Oxoglutarate. 2,5-Dioxopentanoate + NADP+ + H2O <=> 2-Oxoglutarate + NADPH + H+ (R00264, EC 1.2.1.3). Catalysed by aldehyde dehydrogenase (NAD+): 109597003, 109599305, 109599311, 109605970, 109608700.

The pathway described above: Ascorbate and aldarate metabolism - Aethina tumida (small hive beetle)
KEGG pathway atd00053
Class: Metabolism > Carbohydrate metabolism
